A KEGG organism pathway
Organism: Chroicocephalus ridibundus (black-headed gull) (Eukaryotes > Animals > Birds > other Neoaves)
Projected from a reference pathway through KEGG orthologs, so not all of it need apply to this organism.
Only part of this genome's gene assignments is listed here.

Reactions:
- Phosphatidylcholine => Linoleate. Phosphatidylcholine + H2O <=> 1-Acyl-sn-glycero-3-phosphocholine + Linoleate (R07064, EC 3.1.1.4). Catalysed by secretory phospholipase A2: 134520075, 134524265; phospholipase B1, membrane-associated: PLB1 (134512851); cytosolic phospholipase A2: 134514209, 134514353, PLA2G4F (134515124); calcium-independent phospholipase A2: PLA2G6 (134509830).

The pathway described above: Linoleic acid metabolism - Chroicocephalus ridibundus (black-headed gull)
KEGG pathway crid00591
Class: Metabolism > Lipid metabolism
